Gut microbiome atlas model msp_1484: genome-scale metabolic model of unclassified Clostridiales 6 (metagenomic species pangenome msp_1484)
An automatically built model of a metagenomic species pangenome from the Human Gut Microbiome Atlas. It has no gene rules.

The model has 1430 reactions, 1419 metabolites and 0 genes. Metabolites by compartment: cytosol 1279, boundary 139, extracellularC 1.
The model file names no subsystems; reactions are grouped by the subsystem or pathway that their identifiers have in BiGG, VMH, KEGG or MetaCyc, so a group may be only a fragment of its pathway.

Subsystems (reactions, genes):
- Reactions with no subsystem: 390, 0
- Transport: 150, 0
- Exchange and demand reactions: 130, 0
- Purine metabolism: 57, 0
- Pyrimidine metabolism: 46, 0
- Fatty acid biosynthesis: 37, 0
- Porphyrin and chlorophyll metabolism: 35, 0
- Cysteine and methionine metabolism: 28, 0
- Arginine and proline metabolism: 25, 0
- Aminoacyl-tRNA biosynthesis: 18, 0
- Amino sugar and nucleotide sugar metabolism: 17, 0
- Galactose metabolism: 17, 0
- Glycolysis / Gluconeogenesis: 16, 0
- Alanine, aspartate and glutamate metabolism: 16, 0
- Glycine, serine and threonine metabolism: 16, 0
- Starch and sucrose metabolism: 15, 0
- Terpenoid backbone biosynthesis: 15, 0
- Lysine biosynthesis: 14, 0
- One carbon pool by folate: 14, 0
- Nicotinate and nicotinamide metabolism: 13, 0
- Glycerolipid metabolism: 12, 0
- Pantothenate and CoA biosynthesis: 11, 0
- Phenylalanine, tyrosine and tryptophan biosynthesis: 11, 0
- Benzoate degradation: 10, 0
- Pyruvate metabolism: 10, 0
- Thiamine metabolism: 10, 0
- Phenylalanine metabolism: 10, 0
- Peptidoglycan biosynthesis: 10, 0
- Riboflavin metabolism: 9, 0
- Valine, leucine and isoleucine biosynthesis: 9, 0
- Pentose phosphate pathway: 9, 0
- Histidine metabolism: 9, 0
- Butanoate metabolism: 9, 0
- Drug metabolism - other enzymes: 9, 0
- Nitrogen metabolism: 8, 0
- Primary bile acid biosynthesis: 8, 0
- Vitamin B6 metabolism: 7, 0
- Valine, leucine and isoleucine degradation: 7, 0
- Fatty acid elongation: 7, 0
- Cyanoamino acid metabolism: 7, 0
- Pentose and glucuronate interconversions: 6, 0
- Streptomycin biosynthesis: 6, 0
- Propanoate metabolism: 6, 0
- Glycerophospholipid metabolism: 6, 0
- Tryptophan metabolism: 6, 0
- Glyoxylate and dicarboxylate metabolism: 5, 0
- Methane metabolism: 5, 0
- Toluene degradation: 5, 0
- Sphingolipid metabolism: 5, 0
- D-Glutamine and D-glutamate metabolism: 4, 0
- Lysine degradation: 4, 0
- Glutathione metabolism: 4, 0
- Sulfur metabolism: 4, 0
- Ubiquinone and other terpenoid-quinone biosynthesis: 4, 0
- Fructose and mannose metabolism: 4, 0
- Tyrosine metabolism: 4, 0
- Selenocompound metabolism: 4, 0
- Steroid hormone biosynthesis: 4, 0
- Limonene and pinene degradation: 4, 0
- Taurine and hypotaurine metabolism: 3, 0
- Fatty Acid Degradation: 3, 0
- Citrate cycle (TCA cycle): 3, 0
- D-Alanine metabolism: 3, 0
- Carbon fixation in photosynthetic organisms: 3, 0
- Biotin metabolism: 3, 0
- Inositol phosphate metabolism: 3, 0
- D-Arginine and D-ornithine metabolism: 3, 0
- Chloroalkane and chloroalkene degradation: 3, 0
- alpha-Linolenic acid metabolism: 3, 0
- Nitrotoluene degradation: 3, 0
- Synthesis and degradation of ketone bodies: 2, 0
- beta-Alanine metabolism: 2, 0
- L-idonate degradation: 2, 0
- Ascorbate and aldarate metabolism: 2, 0
- Styrene degradation: 2, 0
- Butirosin and neomycin biosynthesis: 2, 0
- adenosylcobalamin biosynthesis II (aerobic): 2, 0
- glycine betaine biosynthesis IV (from glycine): 2, 0
- (aminomethyl)phosphonate degradation: 1, 0
- superoxide radicals degradation: 1, 0
- Carbon fixation pathways in prokaryotes: 1, 0
- S-methyl-5-thio-alpha-D-ribose 1-phosphate degradation II: 1, 0
- glycerol degradation V: 1, 0
- choline-O-sulfate degradation: 1, 0
- superpathway of (Kdo)2-lipid A biosynthesis: 1, 0
- succinoglycan biosynthesis: 1, 0
- 4-hydroxyphenylacetate degradation: 1, 0
- sedoheptulose bisphosphate bypass: 1, 0
- L-lysine biosynthesis I: 1, 0
- C5-Branched dibasic acid metabolism: 1, 0
- superpathway of seleno-compound metabolism: 1, 0
- Caprolactam degradation: 1, 0
- arachidonate metabolites biosynthesis: 1, 0
- Folate biosynthesis: 1, 0
- lactose degradation II: 1, 0
- Phenylpropanoid biosynthesis: 1, 0
- poly(ribitol phosphate) wall teichoic acid biosynthesis I (B. subtilis): 1, 0
- acetyl-CoA fermentation to butanoate II: 1, 0
- Aminobenzoate degradation: 1, 0
- unsaturated, even numbered fatty acid beta-oxidation: 1, 0
- Biosynthesis of ansamycins: 1, 0
- Biosynthesis of vancomycin group antibiotics: 1, 0
- long-chain fatty acid activation: 1, 0
- N-Glycan biosynthesis: 1, 0
- Ether lipid metabolism: 1, 0
- Glycosphingolipid biosynthesis - ganglio series: 1, 0
- Penicillin and cephalosporin biosynthesis: 1, 0
- UREA CYCLE: 1, 0
- vancomycin resistance I: 1, 0
- Biosynthesis of unsaturated fatty acids: 1, 0
- Geraniol degradation: 1, 0
- enterobacterial common antigen biosynthesis: 1, 0
- superpathway of fatty acid biosynthesis II (plant): 1, 0
- superpathway of phospholipid biosynthesis I (bacteria): 1, 0
- Arachidonic acid metabolism: 1, 0
- sulfide oxidation III (persulfide dioxygenase): 1, 0
- ATP biosynthesis: 1, 0
- L-leucine degradation I: 1, 0

Biomass reaction Biomass_Bacteria: 54.613 H2O + 59.98 ATP + 0.001787 NAD + 4.5e-05 NADH + 0.000335 NADPH + 0.000112 NADP + 0.000168 CoA + 0.01128 NH3 + 0.000223 FAD + 0.000223 Pyridoxal phosphate + 0.000223 S-Adenosyl-L-methionine + 0.000279 Acetyl-CoA + 0.2557 L-Glutamate + 0.000223 Heme + 0.003008 Mn2+ + 0.5953 Glycine + 0.003008 Zn2+ + 0.4991 L-Alanine + 0.2091 GTP + 0.3334 L-Lysine + 0.2342 L-Aspartate + 0.000223 GSH + 0.00376 Sulfate + 0.2874 L-Arginine + 0.1298 CTP + 0.2557 L-Glutamine + 0.2097 L-Serine + 0.000223 TPP + 0.003008 Cu2+ + 0.1493 L-Methionine + 0.1401 UTP + 0.004512 Ca2+ + 0.05523 L-Tryptophan + 0.18 L-Phenylalanine + 0.134 L-Tyrosine + 3.1e-05 Malonyl-CoA + 9.8e-05 Succinyl-CoA + 0.08899 L-Cysteine + 0.000223 Tetrahydrofolate + 0.004512 Cl- + 0.4378 L-Leucine + 0.02481 dATP + 0.03327 Putrescine + 0.0921 L-Histidine + 0.000223 5-10-Methylenetetrahydrofolate + 0.2148 L-Proline + 0.2342 L-Asparagine + 0.003008 Co2+ + 0.4119 L-Valine + 0.2465 L-Threonine + 0.000223 10-Formyltetrahydrofolate + 0.000223 Chorismate + 0.000223 Riboflavin + 0.02561 dGTP + 0.007519 Mg + 0.006744 Spermidine + 0.2823 L-Isoleucine + 0.000223 5-Methyltetrahydrofolate + 0.02561 dCTP + 0.02481 TTP + 0.000223 Siroheme + 5.5e-05 Bactoprenyl diphosphate + 0.006767 Fe2+ + 0.006767 fe3 + 0.001345 two linked disacharide tripeptide murein units (uncrosslinked, middle of chain) + 0.000605 two disacharide linked murein units, tripeptide crosslinked tetrapeptide (A2pm->D-ala) (middle of chain) + 0.005381 two linked disacharide tetrapeptide murein units (uncrosslinked, middle of chain) + 0.005448 two disacharide linked murein units, tetrapeptide corsslinked tetrapeptide (A2pm->D-ala) (middle of chain) + 0.000673 three disacharide linked murein units (tetrapeptide crosslinked tetrapeptide (A2pm->D-ala) & tetrapeptide corsslinked tetrapeptide (A2pm->D-ala)) (middle of chain) => 59.81 ADP + 58.8062 Phosphate + 0.7498 PPi + 59.81 H+ + Biomass